Complex: Predicted complex CCKBR-FCN3-KIRREL1
Organism: Homo sapiens
Complex Portal accession: CPX-11331

Components:
1. FCN3 (Ficolin-3, UniProt O75636)
2. CCKBR (Gastrin/cholecystokinin type B receptor, UniProt P32239)
3. KIRREL1 (Kin of IRRE-like protein 1, UniProt Q96J84)

hu.MAP: huMAP3_10160.1
Evidence: machine learning method evidence used in automatic assertion (ECO:0008004)